Pathway: Porphyrin metabolism - Scomber japonicus (chub mackerel)
KEGG pathway sjo00860
Organism: Scomber japonicus (chub mackerel) (Eukaryotes > Animals > Fishes > other Teleostei)
The steps and any description are KEGG's general ones. This genome's genes are matched to them by orthology.
Class: Metabolism > Metabolism of cofactors and vitamins

Porphyrins are a group of chemical compounds with the backbone ring structure consisting of four linked pyrrole units. Metal complexes of porphyrins, as well as those of corrinoids with the one-carbon shorter ring structure, play important biological roles. They include iron-containing heme, magnesium-containing chlorophyll, nickel-containing coenzyme F430 and cobalt-containing cobamide (such as vitamin B12 coenzyme) as shown in this map.

Heme biosynthesis, animals and fungi, glycine => heme (module M00868, complete in this genome):
Step 1: Glycine => 5-Aminolevulinate. Succinyl-CoA + Glycine <=> 5-Aminolevulinate + CoA + CO2 (R00830, EC 2.3.1.37). Catalysed by 5-aminolevulinate synthase: alas1 (128355836), alas2 (128357764), 128357961.
Step 2: 5-Aminolevulinate => Porphobilinogen. 2 5-Aminolevulinate <=> Porphobilinogen + 2 H2O (R00036, EC 4.2.1.24). Catalysed by porphobilinogen synthase: alad (128380194).
Step 3: Porphobilinogen => Hydroxymethylbilane. 4 Porphobilinogen + H2O <=> Hydroxymethylbilane + 4 Ammonia (R00084, EC 2.5.1.61). Catalysed by hydroxymethylbilane synthase: 128360218.
Step 4: Hydroxymethylbilane => Uroporphyrinogen III. Hydroxymethylbilane <=> Uroporphyrinogen III + H2O (R03165, EC 4.2.1.75). Catalysed by uroporphyrinogen-III synthase: uros (128381297).
Step 5: Uroporphyrinogen III => Coproporphyrinogen III. Uroporphyrinogen III <=> Coproporphyrinogen III + 4 CO2 (R03197, EC 4.1.1.37). Catalysed by uroporphyrinogen decarboxylase: urod (128368850).
Step 6: Coproporphyrinogen III => Protoporphyrinogen IX. Coproporphyrinogen III + Oxygen <=> Protoporphyrinogen IX + 2 CO2 + 2 H2O (R03220, EC 1.3.3.3). Catalysed by coproporphyrinogen III oxidase: cpox (128361981).
Step 7: Protoporphyrinogen IX => Protoporphyrin. Protoporphyrinogen IX + 3 Oxygen <=> Protoporphyrin + 3 Hydrogen peroxide (R03222, EC 1.3.3.4). Catalysed by protoporphyrinogen/coproporphyrinogen III oxidase: ppox (128367036).
Step 8: Protoporphyrin => Heme. Protoporphyrin + Fe2+ <=> Heme + 2 H+ (R00310, EC 4.98.1.1). Catalysed by protoporphyrin/coproporphyrin ferrochelatase: fech (128380106).

Heme biosynthesis, bacteria, glutamyl-tRNA => coproporphyrin III => heme (module M00926, partly present):
Step 1: L-Glutamyl-tRNA(Glu) => (S)-4-Amino-5-oxopentanoate. Reaction R04109. No gene is listed for this step.
Step 2: (S)-4-Amino-5-oxopentanoate => 5-Aminolevulinate. Reaction R02272. No gene is listed for this step.
Step 3: 5-Aminolevulinate => Porphobilinogen. Reaction R00036 (alad), as in step 2 of module M00868.
Step 4: Porphobilinogen => Hydroxymethylbilane. Reaction R00084 (128360218), as in step 3 of module M00868.
Step 5: Hydroxymethylbilane => Uroporphyrinogen III. Reaction R03165 (uros), as in step 4 of module M00868.
Step 6: Uroporphyrinogen III => Coproporphyrinogen III. Reaction R03197 (urod), as in step 5 of module M00868.
Step 7: Coproporphyrinogen III => Coproporphyrin III. Coproporphyrinogen III + 3 Oxygen <=> Coproporphyrin III + 3 Hydrogen peroxide (R04178, EC 1.3.3.15). Catalysed by protoporphyrinogen/coproporphyrinogen III oxidase: ppox.
Step 8: Coproporphyrin III => Fe-coproporphyrin III. Fe-coproporphyrin III + 2 H+ <=> Coproporphyrin III + Fe2+ (R11329, EC 4.99.1.9). Catalysed by protoporphyrin/coproporphyrin ferrochelatase: fech.
Step 9: Fe-coproporphyrin III => Heme. Reaction R11522. No gene is listed for this step.

Further reactions:
* L-Glutamate => L-Glutamyl-tRNA(Glu). tRNA(Glu) + L-Glutamate + ATP <=> L-Glutamyl-tRNA(Glu) + Diphosphate + AMP (R05578, EC 6.1.1.17). Catalysed by glutamyl-tRNA synthetase: ears2 (128367560); bifunctional glutamyl/prolyl-tRNA synthetase: eprs1 (128360983).
* Cob(II)yrinate a,c diamide => Adenosyl cobyrinate a,c diamide. 2 ATP + 2 Cob(II)yrinate a,c diamide + [Reduced NADPH---hemoprotein reductase] <=> 2 Triphosphate + 2 Adenosyl cobyrinate a,c diamide + [Oxidized NADPH---hemoprotein reductase] (R12184, EC 2.5.1.17). Catalysed by cob(I)alamin adenosyltransferase: mmab (128364666).
* Cob(I)yrinate a,c diamide => Adenosyl cobyrinate a,c diamide. Cob(I)yrinate a,c diamide + ATP <=> Adenosyl cobyrinate a,c diamide + Triphosphate (R05220, EC 2.5.1.17). Catalysed by cob(I)alamin adenosyltransferase: mmab.
* Uroporphyrinogen I => Coproporphyrinogen I. Uroporphyrinogen I <=> Coproporphyrinogen I + 4 CO2 (R04972, EC 4.1.1.37). Catalysed by uroporphyrinogen decarboxylase: urod.
* Heme <=> Biliverdin + Fe2+. Heme + 3 [Reduced NADPH---hemoprotein reductase] + 3 Oxygen <=> Biliverdin + CO + Fe2+ + 3 [Oxidized NADPH---hemoprotein reductase] + 3 H2O (R00311, EC 1.14.14.18). Catalysed by heme oxygenase 1: 128368210, hmox1a (128378283); heme oxygenase 2: hmox2b (128379024), 128379372.
* Fe2+ => Fe3+. Oxygen + 4 Fe2+ + 4 H+ <=> 4 Fe3+ + 2 H2O (R00078, EC 1.16.3.1). Catalysed by ferritin heavy chain: 128359263, fth1a (128378845), 128378969, zgc:56095 (128381492); ceruloplasmin: cp (128362402); hephaestin: hephl1b (128371895); frataxin: fxn (128365275).
* Biliverdin => Bilirubin. Bilirubin + NAD+ <=> Biliverdin + NADH + H+ (R02391, EC 1.3.1.24). Catalysed by biliverdin reductase: blvra (128369249); biliverdin reductase / flavin reductase: blvrb (128360742).
* Bilirubin => Bilirubin beta-diglucuronide. 2 UDP-glucuronate + Bilirubin <=> 2 UDP + Bilirubin beta-diglucuronide (R02389, EC 2.4.1.17). Catalysed by glucuronosyltransferase: 128355659, 128359320, 128359333, 128364547, 128364548, 128364690, 128365427, 128365428, 128365430, 128365431, 128365432, 128365433, 128365434, 128368340, 128369359, 128369360, 128369361, 128369387, ugt5d1 (128371334), 128376997, 128377094, 128377188, 128378347, 128379223, 128381214, ugt5g1 (128383385).
* Bilirubin beta-diglucuronide => D-Urobilinogen. Bilirubin beta-diglucuronide + 2 H2O + 3 Reduced acceptor <=> D-Urobilinogen + 2 D-Glucuronate + 3 Acceptor (R04979, EC 3.2.1.31). Catalysed by beta-glucuronidase: gusb (128371439).
* Biliverdin => Bilirubin. Bilirubin + NADP+ <=> Biliverdin + NADPH + H+ (R02393, EC 1.3.1.24). Catalysed by biliverdin reductase: blvra; biliverdin reductase / flavin reductase: blvrb.
* Heme => Cytochrome c. Cytochrome c <=> Apocytochrome c + Heme (R02480, EC 4.4.1.17). Catalysed by cytochrome c heme-lyase: 128382596.
* Heme => Heme O. Heme + H2O + trans,trans-Farnesyl diphosphate <=> Heme O + Diphosphate (R07411, EC 2.5.1.141). Catalysed by heme o synthase: cox10 (128381267).
* Heme O => Heme A. Heme O + H2O + 2 Acceptor <=> Heme A + 2 Reduced acceptor (R07412, EC 1.17.99.9). Catalysed by heme a synthase: cox15 (128373105).
* Cob(I)alamin => Cobamide coenzyme. ATP + Cob(I)alamin <=> Triphosphate + Cobamide coenzyme (R01492, EC 2.5.1.17). Catalysed by cob(I)alamin adenosyltransferase: mmab.
* Cobinamide => Adenosyl cobinamide. ATP + Cobinamide <=> Triphosphate + Adenosyl cobinamide (R07268, EC 2.5.1.17). Catalysed by cob(I)alamin adenosyltransferase: mmab.

Modules complete in this genome:
* Heme biosynthesis, animals and fungi, glycine => heme (M00868)
